1944635.3 (emmamglass/ProbioticsAndWomensHealth): Arginine and proline metabolism
Organism: Sutterella seckii
22 reactions and 23 genes.
The model file names no subsystems; reactions are grouped by the subsystem or pathway that their identifiers have in BiGG, VMH, KEGG or MetaCyc, so a group may be only a fragment of its pathway.
Identifiers like ndp:E2C04_14660 are KEGG genes, often of other species, which seem to stand in for this genome's matching genes.

- Allophanate + H2O + 3 H+ → 2 CO2 + 2 NH3 in the cytosol. Urea-1-carboxylate amidohydrolase (EC 3.5.1.54), encoded by ndp:E2C04_14660.
- N-Acetyl-L-citrulline + H2O ⇌ Citrulline + Acetate in the cytosol. N-acetyl-L-citrulline amidohydrolase (EC 3.5.1.16), encoded by sutk:FG381_00325 or bfd:NCTC4823_00253 or lpil:LIP_2329.
- N-Acetylornithine + H2O ⇌ Ornithine + Acetate in the cytosol. 2-N-acetyl-L-ornithine amidohydrolase (EC 3.5.1.14, 3.5.1.16), encoded by sutk:FG381_00325 or bfd:NCTC4823_00253 or lpil:LIP_2329.
- Ornithine + H+ → Putrescine + CO2 in the cytosol. Ornithine Decarboxylase (EC 4.1.1.17), encoded by nsh:GXM_10276 or sutk:FG381_12235.
- Acetyl-CoA + Putrescine → N-Acetylputrescine + CoA + H+ in the cytosol. Acetyl-Coa:Putrescine N-Acetyltransferase (EC 2.3.1.57), encoded by alr:DS731_10790.
- Ornithine + Carbamoylphosphate → Phosphate + H+ + Citrulline in the cytosol. Carbamoyl-phosphate:L-ornithine carbamoyltransferase (EC 2.1.3.3), encoded by sutk:FG381_09855.
- L-Glutamate + N-Acetylornithine ⇌ Ornithine + N-Acetyl-L-glutamate in the cytosol. 2-N-acetyl-L-ornithine:L-glutamate N-acetyltransferase (EC 2.3.1.35), encoded by sutt:SUTMEG_04050.
- ATP + N-Acetyl-L-glutamate ⇌ n-acetylglutamyl-phosphate + ADP in the cytosol. ACETYLGLUTKIN-RXN (EC 2.7.2.8), encoded by sutk:FG381_02775.
- NADPH + H+ + n-acetylglutamyl-phosphate ⇌ NADP + Phosphate + 2-Acetamido-5-oxopentanoate in the cytosol. N-Acetyl-G-Glutamyl-Phosphate Reductase, Irreversible, Mitochondrial (EC 1.2.1.38), encoded by sutk:FG381_02780.
- 2-Oxoglutarate + N-Acetylornithine ⇌ 2-Acetamido-5-oxopentanoate + L-Glutamate in the cytosol. 2-N-acetyl-L-ornithine:2-oxoglutarate 5-aminotransferase (EC 2.6.1.11), encoded by sutk:FG381_02765.
- Acetyl-CoA + L-Glutamate → N-Acetyl-L-glutamate + CoA + H+ in the cytosol. Amino-Acid N-Acetyltransferase (EC 2.3.1.1), encoded by pbp:STSP1_00421 or sutk:FG381_02770 or sutt:SUTMEG_04050.
- ATP + L-Glutamate ⇌ ADP + L-Glutamyl 5-phosphate in the cytosol. ATP-L-glutamate 5-phosphotransferase (EC 2.7.2.11), encoded by sutk:FG381_09185.
- L-Glutamyl 5-phosphate + NADPH + H+ → L-Glutamate5-semialdehyde + NADP + Phosphate in the cytosol. Glutamate-5-Semialdehyde Dehydrogenase, Glyoxysome (EC 1.2.1.41), encoded by sutk:FG381_04985.
- N4-Acetylaminobutanal + H2O + NAD ⇌ 4-Acetamidobutanoate + NADH + 2 H+ in the cytosol. N4-Acetylaminobutanal:NAD+ oxidoreductase (EC 1.2.1.3), encoded by sutk:FG381_04580 or sutk:FG381_02705 or sld:T261_0279.
- 4-Aminobutanal + H2O + NADP ⇌ GABA + NADPH + 2 H+ in the cytosol. 4-Aminobutyraldehyde:NAD+ oxidoreductase (EC 1.2.1.3), encoded by sutk:FG381_04580 or sutk:FG381_02705 or sld:T261_0279.
- H2O + NAD + 4-Aminobutanal ⇌ NADH + 2 H+ + GABA in the cytosol. 1-pyrroline dehydrogenase (EC 1.2.1.-, 1.2.1.19, 1.2.1.3), encoded by sutk:FG381_04580 or sutk:FG381_02705 or sld:T261_0279.
- Creatinine + H2O + H+ ⇌ N-Methylhydantoin + NH3 in the cytosol. Creatinine iminohydrolase (EC 3.5.4.1, 3.5.4.21), encoded by sutk:FG381_03895.
- L-Proline + NADP ⇌ 1-Pyrroline-5-carboxylate + NADPH + 2 H+ in the cytosol. 1-pyrroline-5-carboxylate reductase (EC 1.5.1.2), encoded by sutk:FG381_05055.
- NAD + L-Proline ⇌ NADH + 2 H+ + 1-Pyrroline-5-carboxylate in the cytosol. 1-pyrroline-5-carboxylate reductase (EC 1.5.1.2), encoded by sutk:FG381_05055.
- trans-4-Hydroxy-L-proline + NAD ⇌ 3-Hydroxy-L-1-pyrroline-5-carboxylate + NADH + 2 H+ in the cytosol. HPROa (EC 1.5.1.2), encoded by sutk:FG381_05055.
- NADP + trans-4-Hydroxy-L-proline ⇌ NADPH + 2 H+ + 3-Hydroxy-L-1-pyrroline-5-carboxylate in the cytosol. L-hydroxyproline dehydrogenase (NADP) (EC 1.5.1.2), encoded by sutk:FG381_05055.
- 4-Guanidinobutanamide + H2O → 4-Guanidinobutanoate + NH3 in the cytosol. 4-Guanidinobutanamide amidohydrolase (EC 3.5.1.4), encoded by vei:Veis_0353 or lagg:B0E33_10030.

Genes: ndp:E2C04_14660, sutk:FG381_00325, bfd:NCTC4823_00253, lpil:LIP_2329, sutk:FG381_04580, sutk:FG381_02705, sld:T261_0279, sutk:FG381_03895, sutk:FG381_05055, pbp:STSP1_00421, sutk:FG381_02770, sutt:SUTMEG_04050, nsh:GXM_10276, sutk:FG381_12235, sutk:FG381_09855, vei:Veis_0353, lagg:B0E33_10030, sutk:FG381_02765, sutk:FG381_04985, alr:DS731_10790, sutk:FG381_02775, sutk:FG381_09185, sutk:FG381_02780